Organism: Persephonella hydrogeniphila. Proteins placed by automatic annotation (unreviewed entries).

Sub-pathway: malonyl-CoA from acetyl-CoA
Step 1 of 1: acetyl-CoA carboxytransferase (EC 2.1.3.15). Genes: accD (SAMN06265182_0800, A0A285NBE5), accA (SAMN06265182_1574, A0A285NJ94)
  N(6)-carboxybiotinyl-L-lysyl-[protein] + acetyl-CoA = N(6)-biotinyl-L-lysyl-[protein] + malonyl-CoA [RHEA:54728]

Pathway: malonyl-CoA biosynthesis (lipid metabolism) in Persephonella hydrogeniphila.
